A KEGG organism pathway
Organism: Methanosphaera stadtmanae (Prokaryotes > Archaea > Methanobacteriota > Methanosphaera)
Projected from a reference pathway through KEGG orthologs, so not all of it need apply to this organism.

Genes
* Msp_0140: predicted 3'-5' exonuclease [K02342; EC 2.7.7.7]
* Msp_1356: predicted DNA primase [K02316; EC 2.7.7.101]
* rnhB (Msp_1395): RnhB [K03470; EC 3.1.26.4]
* Msp_0551: putative ribonuclease HIII [K03471; EC 3.1.26.4]
* Msp_1281: conserved hypothetical protein [K02319; EC 2.7.7.7]
* pol (Msp_1507): putative DNA polymerase [K02319; EC 2.7.7.7]
* polB (Msp_1584): PolB [K02323; EC 2.7.7.7]
* polC (Msp_0255): PolC [K02322; EC 2.7.7.7]
* Msp_0362: predicted minichromosome maintenance protein [K10726; EC 5.6.2.3]
* Msp_0085: DNA primase, small subunit [K02683; EC 2.7.7.102]
* Msp_0084: DNA primase, large subunit [K18882]
* Msp_1487: predicted ssDNA-binding protein [K07466]
* pcn (Msp_1531): DNA polymerase sliding clamp (PCNA) [K04802]
* rfcS (Msp_0413): RfcS [K04801]
* rfcL (Msp_0414): RfcL [K04800]
* fen (Msp_1086): flap structure-specific endonuclease [K04799; EC 3.1.-.-]

Name of this pathway: DNA replication - Methanosphaera stadtmanae
KEGG pathway mst03030
Class: Genetic Information Processing > Replication and repair

A complex network of interacting proteins and enzymes is required for DNA replication. Generally, DNA replication follows a multistep enzymatic pathway. At the DNA replication fork, a DNA helicase (DnaB or MCM complex) precedes the DNA synthetic machinery and unwinds the duplex parental DNA in cooperation with the SSB or RPA. On the leading strand, replication occurs continuously in a 5 to 3 direction, whereas on the lagging strand, DNA replication occurs discontinuously by synthesis and joining of short Okazaki fragments. In prokaryotes, the leading strand replication apparatus consists of a DNA polymerase (pol III core), a sliding clamp (beta), and a clamp loader (gamma delta complex). The DNA primase (DnaG) is needed to form RNA primers. Normally, during replication of the lagging-strand DNA template, an RNA primer is removed either by an RNase H or by the 5 to 3 exonuclease activity of DNA pol I, and the DNA ligase joins the Okazaki fragments. In eukaryotes, three DNA polymerases (alpha, delta, and epsilon) have been identified. DNA primase forms a permanent complex with DNA polymerase alpha. PCNA and RFC function as a clamp and a clamp loader. FEN 1 and RNase H1 remove the RNA from the Okazaki fragments and DNA ligase I joins the DNA.
